Clusters of the STRING functional association network
Organism: Felis catus

Membrane-spanning 4-domains subfamily A: LOC102902259, MS4A15, MS4A3, OOSP2, MS4A10, MS4A5, MS4A12
Mixed, incl. Transmembrane protein 176A/B, and P53-induced protein: GDAP1L1, TMEM176B, CPXM1, TMEM47, ZNF227, TMEM176A
Mixed, incl. Transmembrane protein 151, and Regulation of glutamate receptor signaling pathway: FBXO41, FRRS1L, PDZD2, EPB41L4B, TMEM151A, CLIP3, RAB31
Mostly uncharacterized, incl. Collagen, and Fructosamine/Ketosamine-3-kinase: CLMP, LOC101088988, OGFOD2, C1QTNF6, C1QTNF9, SERPINA11, IGSF10, FN3KRP, FBXO10, ARFGEF3, FN3K, TMEM218, LOC101083065, EMILIN1, ISLR, NRDC, COLEC12, WBP1, ZNF471, FITM2, SCARA3, LRRTM4, HIF1AN, LOC101083324, CDKN2AIPNL, UHRF1BP1L, GPATCH2L, C1QTNF7, C5AR1, PLAC9, PTPRH, LRRC10B, FRMD5, MFRP, EMID1, VSIG4, ENSFCAP00000055941, SERPINA12, CCDC167, CENPV, GPATCH11, PCDHGA6
Mixed, incl. Fructosamine/Ketosamine-3-kinase, and Collagen triple helix repeat: LOC101088988, OGFOD2, C1QTNF9, SERPINA11, IGSF10, FN3KRP, FBXO10, ARFGEF3, FN3K, TMEM218, LOC101083065, NRDC, COLEC12, WBP1, SCARA3, LRRTM4, LOC101083324, UHRF1BP1L, GPATCH2L, C1QTNF7, PTPRH, LRRC10B, FRMD5, MFRP, EMID1, ENSFCAP00000055941, SERPINA12, CCDC167, CENPV, GPATCH11
Mostly uncharacterized, incl. Fructosamine/Ketosamine-3-kinase, and Saf4/Yju2 protein: LOC101088988, SERPINA11, FN3KRP, FBXO10, ARFGEF3, FN3K, LOC101083065, NRDC, LRRTM4, LOC101083324, UHRF1BP1L, GPATCH2L, C1QTNF7, PTPRH, FRMD5, SERPINA12, CCDC167, GPATCH11
Mixed, incl. Fructosamine/Ketosamine-3-kinase, and Saf4/Yju2 protein: LOC101088988, SERPINA11, FN3KRP, FBXO10, ARFGEF3, FN3K, NRDC, LRRTM4, C1QTNF7, FRMD5, SERPINA12, CCDC167, GPATCH11
Mixed, incl. Saf4/Yju2 protein, and Fructosamine/Ketosamine-3-kinase: LOC101088988, FN3KRP, ARFGEF3, NRDC, LRRTM4, CCDC167, GPATCH11
Mixed, incl. Parallel beta-helix repeat-2, and Fructosamine/Ketosamine-3-kinase: SERPINA11, FBXO10, FN3K, C1QTNF7, FRMD5, SERPINA12
Mixed, incl. Bridge-like lipid transfer protein family member 3A/B, and Transmembrane receptor protein phosphatase activity: LOC101083065, LOC101083324, UHRF1BP1L, GPATCH2L, PTPRH
Mostly uncharacterized, incl. CENP-V/GFA domain, and WW domain-binding protein 1: OGFOD2, C1QTNF9, IGSF10, TMEM218, COLEC12, WBP1, SCARA3, LRRC10B, MFRP, EMID1, ENSFCAP00000055941, CENPV
Mixed, incl. WW domain-binding protein 1, and Fz domain: OGFOD2, TMEM218, WBP1, SCARA3, LRRC10B, MFRP
Mixed, incl. CENP-V/GFA domain, and Toll-like receptor 3 signaling pathway: C1QTNF9, IGSF10, COLEC12, EMID1, ENSFCAP00000055941, CENPV
Mostly uncharacterized, incl. Triglyceride binding, and Opsonin receptor activity: CLMP, C1QTNF6, EMILIN1, ISLR, ZNF471, FITM2, HIF1AN, CDKN2AIPNL, C5AR1, PLAC9, VSIG4, PCDHGA6
Mixed, incl. Triglyceride binding, and Opsonin receptor activity: C1QTNF6, ISLR, FITM2, HIF1AN, C5AR1, PLAC9, VSIG4
Mixed, incl. Negative regulation of collagen metabolic process, and XRN2-binding (XTBD) domain: CLMP, EMILIN1, ZNF471, CDKN2AIPNL, PCDHGA6
Mixed, incl. Amelogenesis, and Vesicle transport protein SFT2: ZZEF1, ONECUT1, ZFPL1, ISG20L2, ACRBP, AMTN, SLC24A4, KLK4, AMBN, KBTBD4, ERC2, CA1H5orf30, FAM20A, WDR72, CF2H8orf76, PRRT3, MMP20, ACP4, ZFAND1, NFKBID, ENAM, HIVEP2, M3X7U9_FELCA, ODAM, FAM20C, CD1H11orf86, SFT2D1, TMEM60, PRXL2B, HAX1, ERC1, SSUH2, ST6GALNAC3, SFT2D3, FDCSP, FAM214A, ODAPH, MBLAC1, CMIP, ENSFCAP00000051310, NIPSNAP3A, LOC109494430, ENSFCAP00000058441, SPARCL1
Mixed, incl. Amelogenesis, and Active zone protein ELKS: ZZEF1, ONECUT1, ZFPL1, ISG20L2, ACRBP, AMTN, SLC24A4, KLK4, AMBN, KBTBD4, ERC2, CA1H5orf30, FAM20A, WDR72, PRRT3, MMP20, ACP4, NFKBID, ENAM, HIVEP2, M3X7U9_FELCA, ODAM, FAM20C, CD1H11orf86, PRXL2B, ERC1, SSUH2, ST6GALNAC3, FDCSP, FAM214A, ODAPH, MBLAC1, CMIP, ENSFCAP00000051310, LOC109494430, SPARCL1
Mixed, incl. Amelogenesis, and Active zone protein ELKS: ZFPL1, AMTN, SLC24A4, KLK4, AMBN, ERC2, CA1H5orf30, FAM20A, MMP20, ACP4, ENAM, HIVEP2, M3X7U9_FELCA, ODAM, FAM20C, PRXL2B, ERC1, SSUH2, ST6GALNAC3, FDCSP, ODAPH, CMIP, ENSFCAP00000051310, LOC109494430, SPARCL1
Mixed, incl. Regulation of enamel mineralization, and Golgi casein kinase, C-terminal, Fam20: AMTN, KLK4, AMBN, FAM20A, MMP20, ACP4, ENAM, ODAM, FAM20C, SSUH2, ODAPH, SPARCL1
Mixed, incl. Structural constituent of tooth enamel, and Regulation of enamel mineralization: AMTN, KLK4, AMBN, MMP20, ENAM, ODAM
MID domain of medPIWI, and Mediator complex, subunit Med12: MED13L, MED13, CCNC, MED12, MED12L, CDK8
Mixed, incl. Cranial nerve maturation, and Active zone protein ELKS: SLC24A4, ERC2, HIVEP2, ST6GALNAC3, CMIP
Mixed, incl. Atos-like, C-terminal, and CUT domain: ONECUT1, ISG20L2, KBTBD4, WDR72, NFKBID, FAM214A, MBLAC1
Vesicle transport protein SFT2, and AN1-like Zinc finger: ZFAND1, SFT2D1, TMEM60, SFT2D3, NIPSNAP3A, ENSFCAP00000058441
Mostly uncharacterized, incl. Mitochondrial pyruvate carrier, and Negative regulation of toll-like receptor signaling pathway: MTMR10, UNC5CL, OR4K5, TMEM41A, PLXDC1, DDR1, MBTPS1, BAZ2A, MDH1B, OGFOD3, LY6G6C, SLC25A33, M3X0Q5_FELCA, KCNRG, TTC16, SLC9A8, DAB2IP, LOC105260533, ENSFCAP00000036876, TMC3, LDAH, MPC2, FOXN3, IQCF6, CDH16, PERM1, LOC101100430, ENSFCAP00000050413, MPC1, LOC101096285, MAP3K13, GPR108, CD3H12orf49, OSBPL7, TAPBPL, SLC6A18
Mostly uncharacterized, incl. Malate dehydrogenase, type 2, and Pyrimidine nucleotide transport: MTMR10, UNC5CL, OR4K5, PLXDC1, DDR1, MDH1B, LY6G6C, SLC25A33, M3X0Q5_FELCA, KCNRG, TTC16, LOC105260533, ENSFCAP00000036876, TMC3, FOXN3, CDH16, PERM1, LOC101100430, ENSFCAP00000050413, LOC101096285, GPR108, SLC6A18
Mostly uncharacterized, incl. Malate dehydrogenase, type 2, and Pyrimidine nucleotide transport: OR4K5, MDH1B, SLC25A33, M3X0Q5_FELCA, KCNRG, TTC16, LOC105260533, ENSFCAP00000036876, FOXN3, CDH16, PERM1, GPR108, SLC6A18
Mixed, incl. Malate dehydrogenase, type 2, and Pyrimidine nucleotide transport: MDH1B, SLC25A33, TTC16, FOXN3, PERM1
Mixed, incl. Smooth muscle cell-matrix adhesion, and UPA domain: UNC5CL, DDR1, TMC3, ENSFCAP00000050413, LOC101096285
Mixed, incl. Mitochondrial pyruvate carrier, and BAZ2A/BAZ2B, bromodomain: TMEM41A, MBTPS1, BAZ2A, OGFOD3, SLC9A8, DAB2IP, LDAH, MPC2, IQCF6, MPC1, MAP3K13, CD3H12orf49, OSBPL7, TAPBPL
Mixed, incl. Negative regulation of G0 to G1 transition, and Peptide antigen assembly with MHC class I protein complex: SLC9A8, DAB2IP, LDAH, OSBPL7, TAPBPL
Mixed, incl. Mitochondrial pyruvate carrier, and Transmembrane protein 41A/B: TMEM41A, MBTPS1, MPC2, MPC1, MAP3K13, CD3H12orf49
Mixed, incl. Protein ufmylation, and Phosphatidylinositol phosphate biosynthetic process: NUGGC, NUDT22, WDR54, UFL1, CDK5RAP3, UFC1, LY6H, FAM126A, QPCTL, PJA2, TMED6, FAM126B, UBL3, ODR4, DDRGK1, UFSP2, ZNF513, CEP76, RLF, UBA5, LYPD6, EFR3A, TRABD, SLC25A39, QTRT2, ENSFCAP00000035156, UFM1, UFSP1, C21orf91, C2orf50, EFR3B, ITPRIPL1, PRR29, TXNL1, RHEX, BCKDK, WDYHV1, FBXL17, MEX3A, TTC7A, QTRT1, TTC7B, IL16, TBC1D9, WBP1L
Mostly uncharacterized, incl. Hyccin, and Queuine tRNA-ribosyltransferase: NUGGC, NUDT22, LY6H, FAM126A, QPCTL, TMED6, FAM126B, ZNF513, CEP76, LYPD6, EFR3A, TRABD, QTRT2, C2orf50, EFR3B, PRR29, RHEX, BCKDK, WDYHV1, TTC7A, QTRT1, TTC7B, IL16
Mixed, incl. Hyccin, and Queuine tRNA-ribosyltransferase: NUDT22, LY6H, FAM126A, QPCTL, TMED6, FAM126B, ZNF513, CEP76, LYPD6, EFR3A, TRABD, QTRT2, EFR3B, BCKDK, WDYHV1, TTC7A, QTRT1, TTC7B
Hyccin, and Tetratricopeptide repeat protein 7, N-terminal: FAM126A, FAM126B, EFR3A, EFR3B, TTC7A, TTC7B
Mixed, incl. Peptidyl-glutamine modification, and UDP-sugar diphosphatase activity: NUDT22, QPCTL, TMED6, CEP76, TRABD, BCKDK, WDYHV1
Mixed, incl. Protein ufmylation, and Peptidase family C78: WDR54, UFL1, CDK5RAP3, UFC1, PJA2, UBL3, ODR4, DDRGK1, UFSP2, RLF, UBA5, SLC25A39, ENSFCAP00000035156, UFM1, UFSP1, C21orf91, ITPRIPL1, TXNL1, FBXL17, MEX3A, TBC1D9, WBP1L
Protein ufmylation, and Peptidase family C78: UFL1, CDK5RAP3, UFC1, UBL3, ODR4, DDRGK1, UFSP2, UBA5, SLC25A39, UFM1, UFSP1, TXNL1
